# Biosynthesis of various other secondary metabolites - Streptomyces bingchenggensis
KEGG pathway sbh00997
Organism: Streptomyces bingchenggensis (Prokaryotes > Bacteria > Actinomycetota > Streptomyces)
The steps and any description are KEGG's general ones. This genome's genes are matched to them by orthology.
Class: Metabolism > Biosynthesis of other secondary metabolites

## Grixazone biosynthesis, aspartate 4-semialdehyde => grixazone B (module M00905, partly present)
1) L-Aspartate 4-semialdehyde => 2-Amino-4,5-dihydroxy-6-oxo-7-(phosphooxy)heptanoate. 2-Amino-4,5-dihydroxy-6-oxo-7-(phosphooxy)heptanoate <=> Glycerone phosphate + L-Aspartate 4-semialdehyde (R10673, EC 4.1.2.56). Catalysed by 2-amino-4,5-dihydroxy-6-oxo-7-(phosphooxy)heptanoate synthase: SBI_01604.
2) 2-Amino-4,5-dihydroxy-6-oxo-7-(phosphooxy)heptanoate => 3-Amino-4-hydroxybenzoate. 2-Amino-4,5-dihydroxy-6-oxo-7-(phosphooxy)heptanoate <=> 3-Amino-4-hydroxybenzoate + Orthophosphate + 2 H2O (R10469, EC 4.1.99.20). Catalysed by 3-amino-4-hydroxybenzoic acid synthase: SBI_01605.
3) 3-Amino-4-hydroxybenzoate => Grixazone B. Reaction R10720. No gene is listed for this step.

## Further reactions
  O-Phospho-L-serine => N-[(2S)-2-Amino-2-carboxyethyl]-L-glutamate. O-Phospho-L-serine + L-Glutamate <=> N-[(2S)-2-Amino-2-carboxyethyl]-L-glutamate + Orthophosphate (R11705, EC 2.5.1.140). Catalysed by N-(2-amino-2-carboxyethyl)-L-glutamate synthase: cysM1 (SBI_01118), cysM4 (SBI_06801), SBI_06058.
